PEQU_27354 targets (part 1 of 2)
Phalaenopsis equestris, PlantRegMap

Genes with the motif in their promoter (2904):
PEQU_00009, PEQU_00062, PEQU_00082, PEQU_00088, PEQU_00099, PEQU_00101, PEQU_00105, PEQU_00107, PEQU_00110, PEQU_00115, PEQU_00121, PEQU_00146, PEQU_00148, PEQU_00171, PEQU_00175, PEQU_00210, PEQU_00219, PEQU_00235, PEQU_00257, PEQU_00263, PEQU_00267, PEQU_00272, PEQU_00285, PEQU_00286, PEQU_00305,
PEQU_00314, PEQU_00325, PEQU_00328, PEQU_00329, PEQU_00331, PEQU_00346, PEQU_00348, PEQU_00371, PEQU_00376, PEQU_00383, PEQU_00401, PEQU_00410, PEQU_00420, PEQU_00427, PEQU_00429, PEQU_00448, PEQU_00479, PEQU_00486, PEQU_00487, PEQU_00490, PEQU_00494, PEQU_00510, PEQU_00537, PEQU_00566, PEQU_00584,
PEQU_00594, PEQU_00597, PEQU_00608, PEQU_00610, PEQU_00615, PEQU_00652, PEQU_00653, PEQU_00700, PEQU_00707, PEQU_00744, PEQU_00764, PEQU_00792, PEQU_00806, PEQU_00823, PEQU_00833, PEQU_00842, PEQU_00855, PEQU_00858, PEQU_00860, PEQU_00878, PEQU_00923, PEQU_00936, PEQU_00949, PEQU_00957, PEQU_00988,
PEQU_00991, PEQU_01000, PEQU_01009, PEQU_01029, PEQU_01072, PEQU_01085, PEQU_01103, PEQU_01115, PEQU_01120, PEQU_01137, PEQU_01149, PEQU_01166, PEQU_01193, PEQU_01194, PEQU_01195, PEQU_01207, PEQU_01213, PEQU_01264, PEQU_01272, PEQU_01302, PEQU_01305, PEQU_01350, PEQU_01354, PEQU_01355, PEQU_01358,
PEQU_01392, PEQU_01421, PEQU_01432, PEQU_01442, PEQU_01463, PEQU_01467, PEQU_01468, PEQU_01497, PEQU_01498, PEQU_01508, PEQU_01509, PEQU_01532, PEQU_01535, PEQU_01541, PEQU_01558, PEQU_01562, PEQU_01568, PEQU_01611, PEQU_01613, PEQU_01635, PEQU_01639, PEQU_01643, PEQU_01647, PEQU_01681, PEQU_01688,
PEQU_01712, PEQU_01721, PEQU_01746, PEQU_01777, PEQU_01801, PEQU_01809, PEQU_01836, PEQU_01845, PEQU_01848, PEQU_01851, PEQU_01867, PEQU_01872, PEQU_01878, PEQU_01909, PEQU_01952, PEQU_01953, PEQU_01957, PEQU_01962, PEQU_01974, PEQU_01994, PEQU_02009, PEQU_02018, PEQU_02023, PEQU_02052, PEQU_02064,
PEQU_02079, PEQU_02086, PEQU_02136, PEQU_02149, PEQU_02158, PEQU_02159, PEQU_02183, PEQU_02207, PEQU_02210, PEQU_02218, PEQU_02232, PEQU_02249, PEQU_02260, PEQU_02263, PEQU_02265, PEQU_02292, PEQU_02301, PEQU_02314, PEQU_02315, PEQU_02349, PEQU_02356, PEQU_02365, PEQU_02375, PEQU_02429, PEQU_02440,
PEQU_02470, PEQU_02473, PEQU_02504, PEQU_02510, PEQU_02512, PEQU_02514, PEQU_02521, PEQU_02523, PEQU_02534, PEQU_02535, PEQU_02553, PEQU_02554, PEQU_02569, PEQU_02573, PEQU_02578, PEQU_02600, PEQU_02628, PEQU_02633, PEQU_02637, PEQU_02664, PEQU_02665, PEQU_02675, PEQU_02677, PEQU_02682, PEQU_02703,
PEQU_02708, PEQU_02724, PEQU_02730, PEQU_02784, PEQU_02790, PEQU_02799, PEQU_02842, PEQU_02855, PEQU_02868, PEQU_02870, PEQU_02876, PEQU_02896, PEQU_02899, PEQU_02904, PEQU_02909, PEQU_02950, PEQU_02967, PEQU_02976, PEQU_02983, PEQU_02995, PEQU_03018, PEQU_03019, PEQU_03030, PEQU_03050, PEQU_03064,
PEQU_03081, PEQU_03090, PEQU_03099, PEQU_03105, PEQU_03108, PEQU_03113, PEQU_03115, PEQU_03116, PEQU_03119, PEQU_03122, PEQU_03124, PEQU_03127, PEQU_03135, PEQU_03140, PEQU_03180, PEQU_03193, PEQU_03221, PEQU_03224, PEQU_03240, PEQU_03244, PEQU_03256, PEQU_03274, PEQU_03330, PEQU_03349, PEQU_03375,
PEQU_03386, PEQU_03401, PEQU_03424, PEQU_03431, PEQU_03432, PEQU_03444, PEQU_03458, PEQU_03459, PEQU_03460, PEQU_03472, PEQU_03478, PEQU_03481, PEQU_03498, PEQU_03499, PEQU_03510, PEQU_03531, PEQU_03549, PEQU_03566, PEQU_03568, PEQU_03581, PEQU_03614, PEQU_03616, PEQU_03623, PEQU_03627, PEQU_03632,
PEQU_03637, PEQU_03639, PEQU_03648, PEQU_03653, PEQU_03654, PEQU_03655, PEQU_03673, PEQU_03681, PEQU_03686, PEQU_03690, PEQU_03700, PEQU_03723, PEQU_03729, PEQU_03735, PEQU_03743, PEQU_03759, PEQU_03763, PEQU_03784, PEQU_03802, PEQU_03821, PEQU_03823, PEQU_03833, PEQU_03843, PEQU_03847, PEQU_03850,
PEQU_03861, PEQU_03875, PEQU_03876, PEQU_03877, PEQU_03904, PEQU_03924, PEQU_03937, PEQU_03946, PEQU_03963, PEQU_03967, PEQU_03971, PEQU_04004, PEQU_04032, PEQU_04040, PEQU_04070, PEQU_04075, PEQU_04103, PEQU_04138, PEQU_04144, PEQU_04152, PEQU_04182, PEQU_04201, PEQU_04204, PEQU_04206, PEQU_04213,
PEQU_04218, PEQU_04254, PEQU_04287, PEQU_04314, PEQU_04318, PEQU_04321, PEQU_04322, PEQU_04357, PEQU_04360, PEQU_04366, PEQU_04381, PEQU_04386, PEQU_04415, PEQU_04418, PEQU_04421, PEQU_04437, PEQU_04516, PEQU_04558, PEQU_04577, PEQU_04585, PEQU_04587, PEQU_04594, PEQU_04599, PEQU_04602, PEQU_04603,
PEQU_04617, PEQU_04637, PEQU_04651, PEQU_04695, PEQU_04700, PEQU_04721, PEQU_04732, PEQU_04739, PEQU_04744, PEQU_04749, PEQU_04756, PEQU_04769, PEQU_04774, PEQU_04780, PEQU_04785, PEQU_04788, PEQU_04792, PEQU_04794, PEQU_04813, PEQU_04826, PEQU_04827, PEQU_04857, PEQU_04888, PEQU_04901, PEQU_04903,
PEQU_04909, PEQU_04925, PEQU_04928, PEQU_04934, PEQU_04946, PEQU_04947, PEQU_04950, PEQU_04987, PEQU_04997, PEQU_05000, PEQU_05016, PEQU_05026, PEQU_05039, PEQU_05063, PEQU_05066, PEQU_05068, PEQU_05072, PEQU_05076, PEQU_05113, PEQU_05119, PEQU_05120, PEQU_05121, PEQU_05128, PEQU_05151, PEQU_05191,
PEQU_05198, PEQU_05202, PEQU_05206, PEQU_05228, PEQU_05235, PEQU_05247, PEQU_05253, PEQU_05258, PEQU_05271, PEQU_05284, PEQU_05290, PEQU_05300, PEQU_05301, PEQU_05309, PEQU_05316, PEQU_05341, PEQU_05362, PEQU_05366, PEQU_05376, PEQU_05378, PEQU_05393, PEQU_05395, PEQU_05414, PEQU_05418, PEQU_05441,
PEQU_05443, PEQU_05451, PEQU_05452, PEQU_05455, PEQU_05472, PEQU_05482, PEQU_05488, PEQU_05497, PEQU_05510, PEQU_05518, PEQU_05541, PEQU_05543, PEQU_05552, PEQU_05563, PEQU_05566, PEQU_05571, PEQU_05585, PEQU_05629, PEQU_05636, PEQU_05651, PEQU_05652, PEQU_05663, PEQU_05664, PEQU_05667, PEQU_05675,
PEQU_05677, PEQU_05688, PEQU_05703, PEQU_05732, PEQU_05733, PEQU_05734, PEQU_05740, PEQU_05756, PEQU_05770, PEQU_05773, PEQU_05784, PEQU_05786, PEQU_05790, PEQU_05833, PEQU_05839, PEQU_05848, PEQU_05863, PEQU_05867, PEQU_05871, PEQU_05897, PEQU_05901, PEQU_05938, PEQU_05974, PEQU_05991, PEQU_06035,
PEQU_06040, PEQU_06041, PEQU_06049, PEQU_06058, PEQU_06059, PEQU_06069, PEQU_06070, PEQU_06071, PEQU_06084, PEQU_06087, PEQU_06123, PEQU_06159, PEQU_06160, PEQU_06161, PEQU_06172, PEQU_06182, PEQU_06194, PEQU_06195, PEQU_06196, PEQU_06258, PEQU_06273, PEQU_06284, PEQU_06287, PEQU_06288, PEQU_06323,
PEQU_06326, PEQU_06350, PEQU_06362, PEQU_06382, PEQU_06396, PEQU_06404, PEQU_06425, PEQU_06427, PEQU_06435, PEQU_06448, PEQU_06457, PEQU_06474, PEQU_06481, PEQU_06484, PEQU_06486, PEQU_06500, PEQU_06503, PEQU_06526, PEQU_06528, PEQU_06539, PEQU_06542, PEQU_06550, PEQU_06551, PEQU_06552, PEQU_06559,
PEQU_06561, PEQU_06571, PEQU_06626, PEQU_06636, PEQU_06649, PEQU_06661, PEQU_06671, PEQU_06674, PEQU_06688, PEQU_06689, PEQU_06690, PEQU_06691, PEQU_06695, PEQU_06715, PEQU_06737, PEQU_06750, PEQU_06761, PEQU_06771, PEQU_06778, PEQU_06815, PEQU_06833, PEQU_06844, PEQU_06858, PEQU_06867, PEQU_06888,
PEQU_06907, PEQU_06929, PEQU_06932, PEQU_06958, PEQU_06959, PEQU_06960, PEQU_06980, PEQU_06983, PEQU_06996, PEQU_06998, PEQU_07002, PEQU_07020, PEQU_07037, PEQU_07038, PEQU_07067, PEQU_07074, PEQU_07080, PEQU_07100, PEQU_07109, PEQU_07129, PEQU_07145, PEQU_07147, PEQU_07151, PEQU_07152, PEQU_07168,
PEQU_07178, PEQU_07192, PEQU_07195, PEQU_07198, PEQU_07230, PEQU_07235, PEQU_07241, PEQU_07260, PEQU_07280, PEQU_07285, PEQU_07289, PEQU_07298, PEQU_07304, PEQU_07308, PEQU_07330, PEQU_07340, PEQU_07373, PEQU_07385, PEQU_07413, PEQU_07418, PEQU_07445, PEQU_07452, PEQU_07464, PEQU_07496, PEQU_07508,
PEQU_07509, PEQU_07515, PEQU_07516, PEQU_07521, PEQU_07536, PEQU_07548, PEQU_07578, PEQU_07586, PEQU_07591, PEQU_07603, PEQU_07607, PEQU_07611, PEQU_07632, PEQU_07643, PEQU_07650, PEQU_07657, PEQU_07666, PEQU_07687, PEQU_07690, PEQU_07699, PEQU_07712, PEQU_07736, PEQU_07754, PEQU_07757, PEQU_07759,
PEQU_07764, PEQU_07767, PEQU_07782, PEQU_07795, PEQU_07801, PEQU_07803, PEQU_07806, PEQU_07809, PEQU_07811, PEQU_07818, PEQU_07873, PEQU_07881, PEQU_07893, PEQU_07900, PEQU_07905, PEQU_07913, PEQU_07927, PEQU_07929, PEQU_07961, PEQU_07977, PEQU_07979, PEQU_08008, PEQU_08011, PEQU_08036, PEQU_08039,
PEQU_08052, PEQU_08060, PEQU_08063, PEQU_08082, PEQU_08096, PEQU_08098, PEQU_08106, PEQU_08132, PEQU_08139, PEQU_08170, PEQU_08172, PEQU_08173, PEQU_08188, PEQU_08209, PEQU_08214, PEQU_08223, PEQU_08237, PEQU_08240, PEQU_08245, PEQU_08253, PEQU_08258, PEQU_08259, PEQU_08260, PEQU_08264, PEQU_08287,
PEQU_08292, PEQU_08316, PEQU_08344, PEQU_08358, PEQU_08362, PEQU_08398, PEQU_08400, PEQU_08411, PEQU_08412, PEQU_08414, PEQU_08422, PEQU_08443, PEQU_08456, PEQU_08462, PEQU_08474, PEQU_08499, PEQU_08504, PEQU_08508, PEQU_08512, PEQU_08541, PEQU_08543, PEQU_08544, PEQU_08574, PEQU_08576, PEQU_08589,
PEQU_08601, PEQU_08607, PEQU_08617, PEQU_08621, PEQU_08622, PEQU_08629, PEQU_08632, PEQU_08652, PEQU_08660, PEQU_08668, PEQU_08673, PEQU_08692, PEQU_08707, PEQU_08730, PEQU_08732, PEQU_08737, PEQU_08738, PEQU_08747, PEQU_08757, PEQU_08761, PEQU_08762, PEQU_08766, PEQU_08767, PEQU_08781, PEQU_08801,
PEQU_08818, PEQU_08831, PEQU_08846, PEQU_08857, PEQU_08887, PEQU_08894, PEQU_08900, PEQU_08904, PEQU_08905, PEQU_08913, PEQU_08952, PEQU_08959, PEQU_09019, PEQU_09028, PEQU_09034, PEQU_09036, PEQU_09044, PEQU_09090, PEQU_09111, PEQU_09113, PEQU_09140, PEQU_09151, PEQU_09157, PEQU_09174, PEQU_09183,
PEQU_09185, PEQU_09186, PEQU_09191, PEQU_09198, PEQU_09240, PEQU_09245, PEQU_09248, PEQU_09258, PEQU_09315, PEQU_09321, PEQU_09357, PEQU_09373, PEQU_09384, PEQU_09389, PEQU_09399, PEQU_09405, PEQU_09409, PEQU_09423, PEQU_09475, PEQU_09505, PEQU_09506, PEQU_09510, PEQU_09514, PEQU_09518, PEQU_09519,
PEQU_09523, PEQU_09529, PEQU_09541, PEQU_09568, PEQU_09570, PEQU_09571, PEQU_09575, PEQU_09577, PEQU_09592, PEQU_09600, PEQU_09636, PEQU_09638, PEQU_09662, PEQU_09699, PEQU_09703, PEQU_09727, PEQU_09774, PEQU_09787, PEQU_09794, PEQU_09811, PEQU_09817, PEQU_09820, PEQU_09842, PEQU_09850, PEQU_09859,
PEQU_09871, PEQU_09872, PEQU_09902, PEQU_09904, PEQU_09941, PEQU_09962, PEQU_09964, PEQU_09992, PEQU_09996, PEQU_10006, PEQU_10010, PEQU_10037, PEQU_10054, PEQU_10063, PEQU_10077, PEQU_10081, PEQU_10088, PEQU_10110, PEQU_10118, PEQU_10127, PEQU_10131, PEQU_10147, PEQU_10150, PEQU_10162, PEQU_10175,
PEQU_10183, PEQU_10198, PEQU_10209, PEQU_10219, PEQU_10221, PEQU_10228, PEQU_10236, PEQU_10251, PEQU_10255, PEQU_10273, PEQU_10274, PEQU_10281, PEQU_10294, PEQU_10349, PEQU_10356, PEQU_10357, PEQU_10366, PEQU_10374, PEQU_10382, PEQU_10399, PEQU_10402, PEQU_10442, PEQU_10460, PEQU_10466, PEQU_10475,
PEQU_10476, PEQU_10497, PEQU_10499, PEQU_10512, PEQU_10515, PEQU_10518, PEQU_10528, PEQU_10539, PEQU_10543, PEQU_10570, PEQU_10620, PEQU_10638, PEQU_10647, PEQU_10691, PEQU_10694, PEQU_10742, PEQU_10743, PEQU_10745, PEQU_10767, PEQU_10768, PEQU_10776, PEQU_10777, PEQU_10778, PEQU_10791, PEQU_10793,
PEQU_10808, PEQU_10814, PEQU_10850, PEQU_10862, PEQU_10867, PEQU_10879, PEQU_10886, PEQU_10889, PEQU_10912, PEQU_10935, PEQU_10937, PEQU_10947, PEQU_10961, PEQU_10970, PEQU_10983, PEQU_10990, PEQU_10994, PEQU_10995, PEQU_10999, PEQU_11018, PEQU_11035, PEQU_11038, PEQU_11041, PEQU_11045, PEQU_11062,
PEQU_11098, PEQU_11100, PEQU_11121, PEQU_11142, PEQU_11147, PEQU_11148, PEQU_11157, PEQU_11172, PEQU_11193, PEQU_11235, PEQU_11243, PEQU_11248, PEQU_11277, PEQU_11281, PEQU_11295, PEQU_11311, PEQU_11319, PEQU_11320, PEQU_11321, PEQU_11322, PEQU_11324, PEQU_11335, PEQU_11344, PEQU_11361, PEQU_11366,
PEQU_11396, PEQU_11397, PEQU_11420, PEQU_11425, PEQU_11446, PEQU_11448, PEQU_11470, PEQU_11472, PEQU_11476, PEQU_11481, PEQU_11485, PEQU_11493, PEQU_11504, PEQU_11507, PEQU_11517, PEQU_11549, PEQU_11565, PEQU_11585, PEQU_11598, PEQU_11622, PEQU_11632, PEQU_11651, PEQU_11655, PEQU_11682, PEQU_11700,
PEQU_11711, PEQU_11723, PEQU_11726, PEQU_11751, PEQU_11752, PEQU_11787, PEQU_11788, PEQU_11797, PEQU_11798, PEQU_11802, PEQU_11813, PEQU_11824, PEQU_11845, PEQU_11850, PEQU_11864, PEQU_11897, PEQU_11901, PEQU_11905, PEQU_11913, PEQU_11922, PEQU_11959, PEQU_11966, PEQU_11967, PEQU_12014, PEQU_12019,
PEQU_12028, PEQU_12033, PEQU_12047, PEQU_12065, PEQU_12093, PEQU_12097, PEQU_12100, PEQU_12102, PEQU_12117, PEQU_12143, PEQU_12147, PEQU_12151, PEQU_12156, PEQU_12157, PEQU_12163, PEQU_12174, PEQU_12178, PEQU_12187, PEQU_12192, PEQU_12197, PEQU_12211, PEQU_12217, PEQU_12225, PEQU_12250, PEQU_12267,
PEQU_12276, PEQU_12280, PEQU_12291, PEQU_12302, PEQU_12304, PEQU_12315, PEQU_12326, PEQU_12335, PEQU_12338, PEQU_12348, PEQU_12368, PEQU_12370, PEQU_12377, PEQU_12381, PEQU_12435, PEQU_12442, PEQU_12450, PEQU_12453, PEQU_12459, PEQU_12476, PEQU_12491, PEQU_12497, PEQU_12521, PEQU_12540, PEQU_12541,
PEQU_12555, PEQU_12570, PEQU_12588, PEQU_12597, PEQU_12598, PEQU_12599, PEQU_12608, PEQU_12613, PEQU_12618, PEQU_12629, PEQU_12630, PEQU_12666, PEQU_12667, PEQU_12676, PEQU_12677, PEQU_12729, PEQU_12733, PEQU_12759, PEQU_12774, PEQU_12778, PEQU_12802, PEQU_12806, PEQU_12807, PEQU_12810, PEQU_12821,
PEQU_12827, PEQU_12835, PEQU_12838, PEQU_12855, PEQU_12858, PEQU_12869, PEQU_12875, PEQU_12898, PEQU_12903, PEQU_12906, PEQU_12923, PEQU_12931, PEQU_12932, PEQU_12946, PEQU_12956, PEQU_12965, PEQU_12979, PEQU_12988, PEQU_12993, PEQU_13007, PEQU_13016, PEQU_13023, PEQU_13037, PEQU_13040, PEQU_13056,
PEQU_13071, PEQU_13093, PEQU_13130, PEQU_13141, PEQU_13157, PEQU_13161, PEQU_13183, PEQU_13184, PEQU_13196, PEQU_13204, PEQU_13219, PEQU_13224, PEQU_13225, PEQU_13248, PEQU_13288, PEQU_13291, PEQU_13302, PEQU_13303, PEQU_13310, PEQU_13321, PEQU_13337, PEQU_13341, PEQU_13358, PEQU_13370, PEQU_13374,
PEQU_13396, PEQU_13401, PEQU_13403, PEQU_13409, PEQU_13419, PEQU_13438, PEQU_13445, PEQU_13449, PEQU_13462, PEQU_13463, PEQU_13466, PEQU_13490, PEQU_13507, PEQU_13513, PEQU_13528, PEQU_13529, PEQU_13530, PEQU_13534, PEQU_13544, PEQU_13559, PEQU_13560, PEQU_13605, PEQU_13606, PEQU_13617, PEQU_13621,
PEQU_13639, PEQU_13651, PEQU_13669, PEQU_13686, PEQU_13704, PEQU_13712, PEQU_13741, PEQU_13753, PEQU_13770, PEQU_13791, PEQU_13794, PEQU_13798, PEQU_13803, PEQU_13815, PEQU_13819, PEQU_13821, PEQU_13839, PEQU_13844, PEQU_13847, PEQU_13873, PEQU_13881, PEQU_13899, PEQU_13901, PEQU_13904, PEQU_13907,
PEQU_13917, PEQU_13923, PEQU_13938, PEQU_13960, PEQU_13977, PEQU_13984, PEQU_14012, PEQU_14015, PEQU_14020, PEQU_14029, PEQU_14036, PEQU_14044, PEQU_14064, PEQU_14072, PEQU_14088, PEQU_14095, PEQU_14106, PEQU_14120, PEQU_14134, PEQU_14143, PEQU_14151, PEQU_14177, PEQU_14190, PEQU_14237, PEQU_14242,
PEQU_14243, PEQU_14255, PEQU_14257, PEQU_14271, PEQU_14279, PEQU_14307, PEQU_14336, PEQU_14339, PEQU_14352, PEQU_14376, PEQU_14392, PEQU_14409, PEQU_14423, PEQU_14427, PEQU_14432, PEQU_14441, PEQU_14451, PEQU_14465, PEQU_14466, PEQU_14467, PEQU_14491, PEQU_14495, PEQU_14510, PEQU_14512, PEQU_14525,
PEQU_14529, PEQU_14540, PEQU_14574, PEQU_14612, PEQU_14629, PEQU_14637, PEQU_14646, PEQU_14657, PEQU_14672, PEQU_14676, PEQU_14686, PEQU_14701, PEQU_14711, PEQU_14712, PEQU_14733, PEQU_14736, PEQU_14737, PEQU_14741, PEQU_14745, PEQU_14753, PEQU_14759, PEQU_14760, PEQU_14784, PEQU_14790, PEQU_14798,
PEQU_14813, PEQU_14814, PEQU_14815, PEQU_14840, PEQU_14850, PEQU_14874, PEQU_14888, PEQU_14900, PEQU_14908, PEQU_14926, PEQU_14934, PEQU_14950, PEQU_14959, PEQU_14970, PEQU_14975, PEQU_15001, PEQU_15002, PEQU_15005, PEQU_15012, PEQU_15042, PEQU_15067, PEQU_15078, PEQU_15080, PEQU_15088, PEQU_15090,
PEQU_15094, PEQU_15112, PEQU_15153, PEQU_15178, PEQU_15203, PEQU_15207, PEQU_15241, PEQU_15245, PEQU_15282, PEQU_15306, PEQU_15359, PEQU_15375, PEQU_15378, PEQU_15385, PEQU_15389, PEQU_15399, PEQU_15424, PEQU_15427, PEQU_15431, PEQU_15441, PEQU_15453, PEQU_15458, PEQU_15467, PEQU_15482, PEQU_15487,
PEQU_15498, PEQU_15501, PEQU_15566, PEQU_15587, PEQU_15589, PEQU_15590, PEQU_15602, PEQU_15615, PEQU_15628, PEQU_15646, PEQU_15681, PEQU_15708, PEQU_15710, PEQU_15726, PEQU_15737, PEQU_15758, PEQU_15776, PEQU_15778, PEQU_15779, PEQU_15813, PEQU_15863, PEQU_15876, PEQU_15882, PEQU_15899, PEQU_15901,
PEQU_15903, PEQU_15905, PEQU_15906, PEQU_15908, PEQU_15914, PEQU_15932, PEQU_15938, PEQU_15941, PEQU_16029, PEQU_16031, PEQU_16041, PEQU_16056, PEQU_16064, PEQU_16090, PEQU_16106, PEQU_16153, PEQU_16154, PEQU_16167, PEQU_16170, PEQU_16172, PEQU_16194, PEQU_16197, PEQU_16205, PEQU_16229, PEQU_16247,
PEQU_16249, PEQU_16258, PEQU_16265, PEQU_16266, PEQU_16267, PEQU_16268, PEQU_16269, PEQU_16289, PEQU_16314, PEQU_16338, PEQU_16347, PEQU_16351, PEQU_16374, PEQU_16375, PEQU_16380, PEQU_16420, PEQU_16424, PEQU_16434, PEQU_16455, PEQU_16462, PEQU_16470, PEQU_16473, PEQU_16476, PEQU_16498, PEQU_16549,
PEQU_16552, PEQU_16608, PEQU_16616, PEQU_16617, PEQU_16631, PEQU_16648, PEQU_16665, PEQU_16673, PEQU_16701, PEQU_16702, PEQU_16720, PEQU_16722, PEQU_16724, PEQU_16777, PEQU_16836, PEQU_16841, PEQU_16848, PEQU_16853, PEQU_16881, PEQU_16937, PEQU_16950, PEQU_16970, PEQU_16986, PEQU_16991, PEQU_16992,
PEQU_16997, PEQU_17005, PEQU_17025, PEQU_17108, PEQU_17110, PEQU_17119, PEQU_17132, PEQU_17142, PEQU_17172, PEQU_17177, PEQU_17182, PEQU_17188, PEQU_17210, PEQU_17240, PEQU_17246, PEQU_17247, PEQU_17256, PEQU_17261, PEQU_17273, PEQU_17287, PEQU_17289, PEQU_17295, PEQU_17300, PEQU_17317, PEQU_17376,
PEQU_17378, PEQU_17398, PEQU_17421, PEQU_17432, PEQU_17450, PEQU_17455, PEQU_17459, PEQU_17486, PEQU_17490, PEQU_17512, PEQU_17536, PEQU_17539, PEQU_17548, PEQU_17557, PEQU_17558, PEQU_17559, PEQU_17579, PEQU_17587, PEQU_17588, PEQU_17603, PEQU_17605, PEQU_17634, PEQU_17649, PEQU_17654, PEQU_17655,
PEQU_17656, PEQU_17665, PEQU_17678, PEQU_17684, PEQU_17710, PEQU_17720, PEQU_17732, PEQU_17734, PEQU_17761, PEQU_17771, PEQU_17782, PEQU_17800, PEQU_17843, PEQU_17867, PEQU_17871, PEQU_17881, PEQU_17899, PEQU_17906, PEQU_17908, PEQU_17941, PEQU_17945, PEQU_17946, PEQU_17948, PEQU_17955, PEQU_17957
